One carbon pool by folate - Vibrio metoecus
KEGG pathway vmt00670
Organism: Vibrio metoecus (Prokaryotes > Bacteria > other Gammaproteobacteria > Vibrio)
Derived from the reference map by orthology, which does not show that the pathway is active here.
Class: Metabolism > Metabolism of cofactors and vitamins

[C1-unit interconversion, prokaryotes (module M00140, complete in this genome)]
1. Tetrahydrofolate <=> 5,10-Methylenetetrahydrofolate. 5,10-Methylenetetrahydrofolate + Glycine + H2O <=> Tetrahydrofolate + L-Serine (R00945, EC 2.1.2.1). Catalysed by glycine hydroxymethyltransferase: glyA (QYQ96_09280), QYQ96_16300.
2. 5,10-Methylenetetrahydrofolate <=> 5,10-Methenyltetrahydrofolate. 5,10-Methylenetetrahydrofolate + NADP+ <=> 5,10-Methenyltetrahydrofolate + NADPH (R01220, EC 1.5.1.5). Catalysed by methylenetetrahydrofolate dehydrogenase (NADP+) / methenyltetrahydrofolate cyclohydrolase: folD (QYQ96_04670).
3. 5,10-Methenyltetrahydrofolate <=> 10-Formyltetrahydrofolate. 5,10-Methenyltetrahydrofolate + H2O <=> 10-Formyltetrahydrofolate + H+ (R01655, EC 3.5.4.9). Catalysed by methylenetetrahydrofolate dehydrogenase (NADP+) / methenyltetrahydrofolate cyclohydrolase: folD.
4. 10-Formyltetrahydrofolate <=> Tetrahydrofolate. Tetrahydrofolate + Formate + ATP <=> ADP + Orthophosphate + 10-Formyltetrahydrofolate (R00943, EC 6.3.4.3). Catalysed by formate--tetrahydrofolate ligase: QYQ96_14195.

[Further reactions]
- L-Methionine => S-Adenosyl-L-methionine. Orthophosphate + Diphosphate + S-Adenosyl-L-methionine <=> ATP + L-Methionine + H2O (R00177, EC 2.5.1.6). Catalysed by S-adenosylmethionine synthetase: metK (QYQ96_11380).
- 5-Methyltetrahydrofolate <=> Tetrahydrofolate. 5-Methyltetrahydrofolate + L-Homocysteine <=> Tetrahydrofolate + L-Methionine (R00946, EC 2.1.1.13). Catalysed by 5-methyltetrahydrofolate--homocysteine methyltransferase: metH (QYQ96_11835).
- Tetrahydrofolate <=> 5,10-Methylenetetrahydrofolate. [Protein]-S8-aminomethyldihydrolipoyllysine + Tetrahydrofolate <=> Dihydrolipoylprotein + 5,10-Methylenetetrahydrofolate + Ammonia (R04125, EC 2.1.2.10). Catalysed by glycine cleavage system T protein (aminomethyltransferase): gcvT (QYQ96_16290).
- 5,10-Methylenetetrahydrofolate <=> Dihydrofolate. dUMP + 5,10-Methylenetetrahydrofolate <=> Dihydrofolate + dTMP (R02101, EC 2.1.1.45). Catalysed by thymidylate synthase: QYQ96_10500.
- Dihydrofolate <=> Tetrahydrofolate. Tetrahydrofolate + NAD+ <=> Dihydrofolate + NADH + H+ (R00936, EC 1.5.1.3). Catalysed by dihydrofolate reductase: folA (QYQ96_11580).
- Dihydrofolate <=> Tetrahydrofolate. Tetrahydrofolate + NADP+ <=> Dihydrofolate + NADPH + H+ (R00939, EC 1.5.1.3). Catalysed by dihydrofolate reductase: folA.
- 5,10-Methylenetetrahydrofolate => 5-Methyltetrahydrofolate. 5-Methyltetrahydrofolate + NAD+ <=> 5,10-Methylenetetrahydrofolate + NADH + H+ (R07168, EC 1.5.1.54). Catalysed by methylenetetrahydrofolate reductase (NADH): metF (QYQ96_01070).
- 5,10-Methenyltetrahydrofolate => Folinic acid. Folinic acid <=> 5,10-Methenyltetrahydrofolate + H2O (R02300, EC 2.1.2.10). Catalysed by glycine cleavage system T protein (aminomethyltransferase): gcvT.
- Folinic acid => 5,10-Methenyltetrahydrofolate. ATP + Folinic acid + H+ <=> ADP + Orthophosphate + 5,10-Methenyltetrahydrofolate (R02301, EC 6.3.3.2). Catalysed by 5-formyltetrahydrofolate cyclo-ligase: QYQ96_02095.
- 5,10-Methenyltetrahydrofolate => Tetrahydrofolate. 5'-Phosphoribosylglycinamide + 5,10-Methenyltetrahydrofolate + H2O <=> 5'-Phosphoribosyl-N-formylglycinamide + Tetrahydrofolate (R04326, EC 2.1.2.2). Catalysed by phosphoribosylglycinamide formyltransferase 1: purN (QYQ96_03240).
- 10-Formyltetrahydrofolate => Tetrahydrofolate. 10-Formyltetrahydrofolate + H2O <=> Formate + Tetrahydrofolate (R00944, EC 3.5.1.10). Catalysed by formyltetrahydrofolate deformylase: purU (QYQ96_04490).
- 10-Formyltetrahydrofolate <=> Tetrahydrofolate. 10-Formyltetrahydrofolate + 5'-Phosphoribosylglycinamide <=> Tetrahydrofolate + 5'-Phosphoribosyl-N-formylglycinamide (R04325, EC 2.1.2.2). Catalysed by phosphoribosylglycinamide formyltransferase 1: purN.
- 10-Formyltetrahydrofolate <=> Tetrahydrofolate. 10-Formyltetrahydrofolate + 1-(5'-Phosphoribosyl)-5-amino-4-imidazolecarboxamide <=> Tetrahydrofolate + 1-(5'-Phosphoribosyl)-5-formamido-4-imidazolecarboxamide (R04560, EC 2.1.2.3). Catalysed by phosphoribosylaminoimidazolecarboxamide formyltransferase / IMP cyclohydrolase: purH (QYQ96_12500).
- Folate => Tetrahydrofolate. Tetrahydrofolate + 2 NAD+ <=> Folate + 2 NADH + 2 H+ (R00937, EC 1.5.1.3). Catalysed by dihydrofolate reductase: folA.
- Folate => Tetrahydrofolate. Tetrahydrofolate + 2 NADP+ <=> Folate + 2 NADPH + 2 H+ (R00940, EC 1.5.1.3). Catalysed by dihydrofolate reductase: folA.
- Folate <=> Dihydrofolate. Dihydrofolate + NAD+ <=> Folate + NADH + H+ (R02235, EC 1.5.1.3). Catalysed by dihydrofolate reductase: folA.
- Folate <=> Dihydrofolate. Dihydrofolate + NADP+ <=> Folate + NADPH + H+ (R02236, EC 1.5.1.3). Catalysed by dihydrofolate reductase: folA.

[Other genes on the map]
- gcvP (QYQ96_16310): aminomethyl-transferring glycine dehydrogenase [K00281; EC 1.4.4.2]
- QYQ96_01275: dihydrolipoyl dehydrogenase [K00382; EC 1.8.1.4]
- lpdA (QYQ96_02420): dihydrolipoyl dehydrogenase [K00382; EC 1.8.1.4]
- gcvH (QYQ96_16305): glycine cleavage system protein GcvH [K02437]

[Modules complete in this genome]
- Tetrahydrofolate biosynthesis, GTP => THF (M00126)
- C1-unit interconversion, prokaryotes (M00140)
- Glycine cleavage system (M00621)
